Organism: Penicillium italicum. Proteins placed by automatic annotation (unreviewed entries).

Sub-pathway: CO(2) and NH(3) from urea (urease route)
Step 1 of 1: urease (EC 3.5.1.5). Genes: PITC_020110 (A0A0A2KRW8), PITC_069450 (A0A0A2KX69)
  urea + 2 H2O + H(+) = hydrogencarbonate + 2 NH4(+) [RHEA:20557]

Pathway: urea degradation (nitrogen metabolism) in Penicillium italicum.
